Organism: Caballeronia arvi. Proteins placed by automatic annotation (unreviewed entries).

Other members. Genes: efp (AWB74_04585, A0A158K042)

Pathway: polypeptide chain elongation (protein biosynthesis) in Caballeronia arvi.
